Menaquinone biosynthesis in Aureimonas ureilytica

Class: Quinol/quinone metabolism. Proteins placed by automatic annotation (unreviewed entries).

Sub-pathway: menaquinol from 1,4-dihydroxy-2-naphthoate
Step 2 of 2: demethylmenaquinone methyltransferase (EC 2.1.1.163); 2-methoxy-6-polyprenyl-1,4-benzoquinol methylase (EC 2.1.1.201). Genes: ubiE (NS365_04810, A0A147DAW7)
  a 2-demethylmenaquinol + S-adenosyl-L-methionine = a menaquinol + S-adenosyl-L-homocysteine + H(+) [RHEA:42640]
  a 2-methoxy-6-(all-trans-polyprenyl)benzene-1,4-diol + S-adenosyl-L-methionine = a 5-methoxy-2-methyl-3-(all-trans-polyprenyl)benzene-1,4-diol + S-adenosyl-L-homocysteine + H(+) [RHEA:28286]
